A KEGG organism pathway
Organism: Pseudoxanthomonas spadix (Prokaryotes > Bacteria > other Gammaproteobacteria > Pseudoxanthomonas)
Genes are placed on KEGG's reference pathway by orthology. The organism may not use every step.

[Reaction sequence 1]
1. GTP => 2,5-Diamino-6-(5-phospho-D-ribosylamino)pyrimidin-4(3H)-one. GTP + 4 H2O <=> Formate + 2,5-Diamino-6-(5-phospho-D-ribosylamino)pyrimidin-4(3H)-one + 2 Orthophosphate (R00425, EC 3.5.4.25). Catalysed by GTP cyclohydrolase II: DSC_04730; 3,4-dihydroxy 2-butanone 4-phosphate synthase / GTP cyclohydrolase II: DSC_02795.
2. 2,5-Diamino-6-(5-phospho-D-ribosylamino)pyrimidin-4(3H)-one => 5-Amino-6-(5'-phosphoribosylamino)uracil. 2,5-Diamino-6-(5-phospho-D-ribosylamino)pyrimidin-4(3H)-one + H2O <=> 5-Amino-6-(5'-phosphoribosylamino)uracil + Ammonia (R03459, EC 3.5.4.26). Catalysed by diaminohydroxyphosphoribosylaminopyrimidine deaminase / 5-amino-6-(5-phosphoribosylamino)uracil reductase: DSC_02785.
3. 5-Amino-6-(5'-phosphoribosylamino)uracil => 5-Amino-6-(5'-phospho-D-ribitylamino)uracil. 5-Amino-6-(5'-phospho-D-ribitylamino)uracil + NADP+ <=> 5-Amino-6-(5'-phosphoribosylamino)uracil + NADPH + H+ (R03458, EC 1.1.1.193). Catalysed by diaminohydroxyphosphoribosylaminopyrimidine deaminase / 5-amino-6-(5-phosphoribosylamino)uracil reductase: DSC_02785.
4. 5-Amino-6-(5'-phospho-D-ribitylamino)uracil => 5-Amino-6-(1-D-ribitylamino)uracil. 5-Amino-6-(5'-phospho-D-ribitylamino)uracil + H2O <=> 5-Amino-6-(1-D-ribitylamino)uracil + Orthophosphate (R07280, EC 3.1.3.104). Catalysed by FMN hydrolase / 5-amino-6-(5-phospho-D-ribitylamino)uracil phosphatase: DSC_14005.
5. New starting compound: D-Ribulose 5-phosphate => L-3,4-Dihydroxybutan-2-one 4-phosphate. D-Ribulose 5-phosphate <=> L-3,4-Dihydroxybutan-2-one 4-phosphate + Formate (R07281, EC 4.1.99.12). Catalysed by 3,4-dihydroxy 2-butanone 4-phosphate synthase / GTP cyclohydrolase II: DSC_02795.
6. 5-Amino-6-(1-D-ribitylamino)uracil + L-3,4-Dihydroxybutan-2-one 4-phosphate => 6,7-Dimethyl-8-(D-ribityl)lumazine. 5-Amino-6-(1-D-ribitylamino)uracil + L-3,4-Dihydroxybutan-2-one 4-phosphate <=> 6,7-Dimethyl-8-(D-ribityl)lumazine + 2 H2O + Orthophosphate (R04457, EC 2.5.1.78). Catalysed by 6,7-dimethyl-8-ribityllumazine synthase: ribH (DSC_02800).
7. 6,7-Dimethyl-8-(D-ribityl)lumazine => Riboflavin. 2 6,7-Dimethyl-8-(D-ribityl)lumazine <=> Riboflavin + 5-Amino-6-(1-D-ribitylamino)uracil (R00066, EC 2.5.1.9). Catalysed by riboflavin synthase: DSC_02790.
8. Riboflavin => FMN. ATP + Riboflavin <=> ADP + FMN (R00549, EC 2.7.1.26). Catalysed by riboflavin kinase / FMN adenylyltransferase: DSC_10850.
9. FMN => FAD. ATP + FMN <=> Diphosphate + FAD (R00161, EC 2.7.7.2). Catalysed by riboflavin kinase / FMN adenylyltransferase: DSC_10850.

[Further reactions]
  FMN => Riboflavin. FMN + H2O <=> Riboflavin + Orthophosphate (R00548, EC 3.1.3.102). Catalysed by FMN hydrolase / 5-amino-6-(5-phospho-D-ribitylamino)uracil phosphatase: DSC_14005.
  Dimethylallyl diphosphate => Dimethylallyl phosphate. Dimethylallyl diphosphate + H2O <=> Dimethylallyl phosphate + Orthophosphate (R12896, EC 3.6.1.-). Catalysed by ADP-ribose diphosphatase: DSC_13055.

Name of this pathway: Riboflavin metabolism - Pseudoxanthomonas spadix
KEGG pathway psd00740
Class: Metabolism > Metabolism of cofactors and vitamins

[Modules complete in this genome]
  Riboflavin biosynthesis, plants and bacteria, GTP => riboflavin/FMN/FAD (M00125)
